MapMan bin: Protein homeostasis > ubiquitin-proteasome system > ubiquitin-fold protein deconjugation > RUB deconjugation > COP9 signalosome complex
Species: Glycine max
Database: MapMan bin assignment (PLAZA 5.0)
Identifier: 19.2.3.3.1
Parent bin: Protein homeostasis > ubiquitin-proteasome system > ubiquitin-fold protein deconjugation > RUB deconjugation
Child terms with annotated genes: Protein homeostasis > ubiquitin-proteasome system > ubiquitin-fold protein deconjugation > RUB deconjugation > COP9 signalosome complex > component CSN1 (2); Protein homeostasis > ubiquitin-proteasome system > ubiquitin-fold protein deconjugation > RUB deconjugation > COP9 signalosome complex > component CSN2 (4); Protein homeostasis > ubiquitin-proteasome system > ubiquitin-fold protein deconjugation > RUB deconjugation > COP9 signalosome complex > component CSN3 (2); Protein homeostasis > ubiquitin-proteasome system > ubiquitin-fold protein deconjugation > RUB deconjugation > COP9 signalosome complex > component CSN4 (2); Protein homeostasis > ubiquitin-proteasome system > ubiquitin-fold protein deconjugation > RUB deconjugation > COP9 signalosome complex > component CSN5 (2); Protein homeostasis > ubiquitin-proteasome system > ubiquitin-fold protein deconjugation > RUB deconjugation > COP9 signalosome complex > component CSN6 (2); Protein homeostasis > ubiquitin-proteasome system > ubiquitin-fold protein deconjugation > RUB deconjugation > COP9 signalosome complex > component CSN7 (3); Protein homeostasis > ubiquitin-proteasome system > ubiquitin-fold protein deconjugation > RUB deconjugation > COP9 signalosome complex > component CSN8 (3)

Protein homeostasis > ubiquitin-proteasome system > ubiquitin-fold protein deconjugation > RUB deconjugation > COP9 signalosome complex > component CSN1 (2):
LOC100812958, LOC100782579

Protein homeostasis > ubiquitin-proteasome system > ubiquitin-fold protein deconjugation > RUB deconjugation > COP9 signalosome complex > component CSN2 (4):
- LOC100779900 (COP9 signalosome complex subunit 2)
- LOC100787019 (COP9 signalosome complex subunit 2)
- LOC100788070 (COP9 signalosome complex subunit 2)
- LOC100818784 (COP9 signalosome complex subunit 2)

Protein homeostasis > ubiquitin-proteasome system > ubiquitin-fold protein deconjugation > RUB deconjugation > COP9 signalosome complex > component CSN3 (2):
LOC100783340, LOC100800241

Protein homeostasis > ubiquitin-proteasome system > ubiquitin-fold protein deconjugation > RUB deconjugation > COP9 signalosome complex > component CSN4 (2):
- LOC100793394 (COP9 signalosome complex subunit 4)
- LOC100819593 (COP9 signalosome complex subunit 4)

Protein homeostasis > ubiquitin-proteasome system > ubiquitin-fold protein deconjugation > RUB deconjugation > COP9 signalosome complex > component CSN5 (2):
- LOC100784909 (COP9 signalosome complex subunit 5a)
- LOC100817371 (COP9 signalosome complex subunit 5a)

Protein homeostasis > ubiquitin-proteasome system > ubiquitin-fold protein deconjugation > RUB deconjugation > COP9 signalosome complex > component CSN6 (2):
LOC100786026, LOC100797079

Protein homeostasis > ubiquitin-proteasome system > ubiquitin-fold protein deconjugation > RUB deconjugation > COP9 signalosome complex > component CSN7 (3):
- LOC100801739 (COP9 signalosome complex subunit 7)
- LOC100816423 (COP9 signalosome complex subunit 7)
- LOC100817593 (COP9 signalosome complex subunit 7)

Protein homeostasis > ubiquitin-proteasome system > ubiquitin-fold protein deconjugation > RUB deconjugation > COP9 signalosome complex > component CSN8 (3):
Glyma.10G118567, LOC100500543, LOC100801424
